L-proline biosynthesis in Urocitellus parryii

Class: Amino-acid biosynthesis. Proteins placed by automatic annotation (unreviewed entries).

Sub-pathway: L-glutamate 5-semialdehyde from L-glutamate
Step 2 of 2: glutamate-5-semialdehyde dehydrogenase (EC 1.2.1.41); glutamate 5-kinase (EC 2.7.2.11). Genes: ALDH18A1 (A0A8D2HQQ2)
  L-glutamate 5-semialdehyde + phosphate + NADP(+) = L-glutamyl 5-phosphate + NADPH + H(+) [RHEA:19541]
  L-glutamate + ATP = L-glutamyl 5-phosphate + ADP [RHEA:14877]

Sub-pathway: L-glutamate 5-semialdehyde from L-ornithine
Step 1 of 1: ornithine aminotransferase (EC 2.6.1.13). Genes: OAT (A0A8D2H295)
  a 2-oxocarboxylate + L-ornithine = L-glutamate 5-semialdehyde + an L-alpha-amino acid [RHEA:13877]
  L-ornithine + 2-oxoglutarate = L-glutamate 5-semialdehyde + L-glutamate [RHEA:25160]
Step 1 of 1: ornithine aminotransferase (EC 2.6.1.13). Genes: OAT (A0A8D2GXQ3)
  L-ornithine + 2-oxoglutarate = L-glutamate 5-semialdehyde + L-glutamate [RHEA:25160]

Sub-pathway: L-proline from L-glutamate 5-semialdehyde
Step 1 of 1: pyrroline-5-carboxylate reductase (EC 1.5.1.2). Genes: PYCR1 (A0A8D2GL68)
  L-proline + NAD(+) = (S)-1-pyrroline-5-carboxylate + NADH + 2 H(+) [RHEA:14105]
  L-proline + NADP(+) = (S)-1-pyrroline-5-carboxylate + NADPH + 2 H(+) [RHEA:14109]
Step 1 of 1: pyrroline-5-carboxylate reductase (EC 1.5.1.2). Genes: PYCR2 (A0A8D2GLE3), PYCR3 (A0A8D2IM11)
  L-proline + NADP(+) = (S)-1-pyrroline-5-carboxylate + NADPH + 2 H(+) [RHEA:14109]
  L-proline + NAD(+) = (S)-1-pyrroline-5-carboxylate + NADH + 2 H(+) [RHEA:14105]
